A KEGG organism pathway
Organism: Salicibibacter cibi (Prokaryotes > Bacteria > Bacilli > Salicibibacter)
Derived from the reference map by orthology, which does not show that the pathway is active here.

Genes
* HUG20_05725: Ku protein [K10979]
* ligD (HUG20_05720): DNA ligase D [K01971; EC 6.5.1.1]

Name of this pathway: Non-homologous end-joining - Salicibibacter cibi
KEGG pathway scib03450
Class: Genetic Information Processing > Replication and repair
